Citrate cycle (TCA cycle) / Cysteine and methionine metabolism / Pyruvate metabolism / Glyoxylate and dicarboxylate metabolism / Biosynthesis of secondary metabolites / Carbon metabolism in Yarrowia lipolytica CLIB122
Subsystem of iYali4 (Yarrowia_lipolytica_W29-GEM), a genome-scale metabolic model of Yarrowia lipolytica CLIB122. It holds 3 reactions and 2 genes.

- (S)-malate + NAD ⇌ H+ + NADH + oxaloacetate in the mitochondrion. malate dehydrogenase, encoded by YALI0D16753g or YALI0E14190g.
- (S)-malate + NAD ⇌ H+ + NADH + oxaloacetate in the cytoplasm. malate dehydrogenase, cytoplasmic, encoded by YALI0E14190g.
- (S)-malate + NAD ⇌ H+ + NADH + oxaloacetate in the peroxisome. malate dehydrogenase, peroxisomal, encoded by YALI0D16753g or YALI0E14190g.